Menaquinone biosynthesis in Pseudolactococcus piscium

Class: Quinol/quinone metabolism. Proteins placed by automatic annotation (unreviewed entries).

Other members. Genes: RU86_GL000866 (A0A2A5RVW2), RU86_GL001537 (A0A2A5S4Z0)
